Fatty acid oxidation in Camelus dromedarius (part 1 of 3)
Subsystem of 9838 (GEMsforTrophicLevels), a genome-scale metabolic model of Camelus dromedarius. It holds 471 reactions and 63 genes.

reaction | equation | compartment | EC | gene rule | PMID
Aldehyde Dehydrogenase (Pristanal, NAD) | H2O + NAD+ + 2(S)-pristanal → 2 H+ + NADH + pristanic acid | cytosol | - | ENSCDRG00005016860 | 11591435, 8528251
Fatty-Acid- Coenzyme A Ligase | ATP + CoA + pristanic acid → AMP + PPi + Pristanoyl Coenzyme A | cytosol | 6.2.1.3 | SLC27A2 | 11591435
RE3079 | ATP + CoA + pristanic acid ⇌ AMP + PPi + (2R)-pristanoyl-CoA | cytosol | 1.14.13.30 | - | 11356164
C161 Transport into the Mitochondria | CoA + hexadecenoylcarnitine(9) ⇌ (2E)-hexadecenoyl-CoA + L-carnitine | mitochondria | 2.3.1.21 | CPT2 | -
Beta Oxidation Fatty Acid | (2E)-hexadecenoyl-CoA + 4 CoA + 3 FAD + 4 H2O + 4 NAD+ → 4 acetyl-CoA + 3 FADH2 + 4 H+ + 4 NADH + octanoyl-CoA | mitochondria | 4.2.1.74 | ACADM or ACADS | -
Acetyl Coenzyme A C-Acyltransferase | CoA + 3-Oxo-Cis-8-Tetradecenoyl Coenzyme A ⇌ acetyl-CoA + Cis-6-Dodecenoyl Coenzyme A | mitochondria | 2.3.1.16 | ACAA2 or HADHA | 10407780, 7775433
Acyl Coenzyme A Oxidase | O2 + Cis-6-Dodecenoyl Coenzyme A → H2O2 + trans,cis-lauro-2,6-dienoyl-CoA | mitochondria | 1.3.3.6 | ACOX1 | 11356164, 7775433
Beta Oxidation of Med/Long Chain Fatty Acid | 3 CoA + 3 FAD + 3 H2O + 3 NAD+ + octanoyl-CoA → 4 acetyl-CoA + 3 FADH2 + 3 H+ + 3 NADH | mitochondria | 1.3.99.3 | ACADM or ACADS | 2565344, 3035565
Trans-Oct-2-Enoyl Coenzyme A Reductase | NADP+ + octanoyl-CoA ⇌ (2E)-octenoyl-CoA + H+ + NADPH | mitochondria | 1.3.1.38 | MECR or PECR | 12654921
Acyl-CoA Oxidase | octanoyl-CoA + ubiquinone → (2E)-octenoyl-CoA + ubiquinol | mitochondria | 1.3.3.6 | ACOX3 or ACOX1 | 17603022, 1774065, 3597357, 6240978, 7876265
Fatty Acid Beta Oxidation (C8->C6), Mitochondrial | CoA + FAD + H2O + NAD+ + octanoyl-CoA → acetyl-CoA + FADH2 + H+ + hexanoyl-CoA + NADH | mitochondria | - | ECHS1 and ACAA2 and ACADM and HADH | 20195903, 20490924
Trans-Hex-2-Enoyl Coenzyme A Reductase | (2E)-hexenoyl-CoA + H+ + NADPH ⇌ hexanoyl-CoA + NADP+ | mitochondria | 1.3.1.38 | MECR or PECR | 12654921
Acyl-CoA Oxidase | hexanoyl-CoA + ubiquinone → (2E)-hexenoyl-CoA + ubiquinol | mitochondria | 1.3.3.6 | ACOX3 or ACOX1 | 17603022, 1774065, 3597357, 6240978, 7876265
Fatty Acid Beta Oxidation (C6:1->C4:0), Mitochondrial | (2E)-hexenoyl-CoA + CoA + H2O + NAD+ → acetyl-CoA + butyryl-CoA + H+ + NADH | mitochondria | - | ECHS1 and ACAA2 and HADH | 20195903, 20490924
Fatty Acid Beta Oxidation (C4->C2), Mitochondrial | butyryl-CoA + CoA + FAD + H2O + NAD+ → 2 acetyl-CoA + FADH2 + H+ + NADH | mitochondria | - | ECHS1 and ACAA2 and HADH and ACADS | 20195903, 20490924
Fatty Acid Beta Oxidation (C6->C4), Mitochondrial | CoA + FAD + H2O + hexanoyl-CoA + NAD+ → acetyl-CoA + butyryl-CoA + FADH2 + H+ + NADH | mitochondria | - | ECHS1 and ACAA2 and ACADM and HADH | 20195903, 20490924
Acyl-Coenzyme A Hydrolase, Mitochondrial | H2O + hexanoyl-CoA → CoA + H+ + Hexanoate (N-C6:0) | mitochondria | - | - | -
Trans-Hexadec-2-Enoyl Coenzyme A Reductase | NADP+ + palmitoyl-CoA ⇌ (2E)-hexadecenoyl-CoA + H+ + NADPH | mitochondria | 1.3.1.38 | MECR or PECR | 12654921
Transport of Octadecenoyl Coenzyme A into Mitochondrial Matrix | CoA + octadecenoylcarnitine(5) ⇌ L-carnitine + oleoyl-CoA | mitochondria | 2.3.1.21 | CPT2 | 1528846, 1988962
Carnitine Transferase | (9E)-octadecenoylcarnitine + CoA ⇌ (2E)-octadecenoyl-CoA + L-carnitine | mitochondria | 2.6.1.1 | CPT2 | -
Beta Oxidation Fatty Acid | (2E)-octadecenoyl-CoA + 5 CoA + 4 FAD + 5 H2O + 5 NAD+ → 5 acetyl-CoA + 4 FADH2 + 5 H+ + 5 NADH + octanoyl-CoA | mitochondria | 4.2.1.74 | ACADM or ACADS | -
Carnitine Transferase | CoA + hexacosanoylcarnitine ⇌ L-carnitine + hexacosanoyl-CoA | mitochondria | - | CPT2 | -
Transport into the Mitochondria (Carnitine) | CoA + tetracosanoylcarnitine ⇌ L-carnitine + tetracosanoyl-CoA | mitochondria | - | CPT2 | -
Carnitine Transferase | CoA + Alpha-Linolenyl Carnitine ⇌ L-carnitine + linolenoyl-CoA | mitochondria | - | CPT2 | -
Carnitine Transferase | CoA + (15Z)-tetracosenoylcarnitine ⇌ L-carnitine + (15Z)-tetracosenoyl-CoA | mitochondria | 2.1.1.28 | CPT2 | -
Carnitine Transferase | CoA + (9Z,12Z,15Z,18Z,21Z)-tetracosapentaenoylcarnitine ⇌ L-carnitine + (9Z,12Z,15Z,18Z,21Z)-tetracosapentaenoyl-CoA | mitochondria | - | CPT2 | -
Carnitine Transferase | CoA + (6Z,9Z,12Z,15Z,18Z)-tetracosapentaenoylcarnitine ⇌ L-carnitine + (6Z,9Z,12Z,15Z,18Z)-tetracosapentaenoyl-CoA | mitochondria | - | CPT2 | -
Carnitine Transferase | CoA + (9Z,12Z,15Z,18Z)-tetracosatetraenoylcarnitine ⇌ L-carnitine + (9Z,12Z,15Z,18Z)-tetracosatetraenoyl-CoA | mitochondria | 3.6.1.15 | CPT2 | -
Active Transport | L-carnitine [mitochondria] + propanoyl-CoA [cytosol] ⇌ L-carnitine [cytosol] + propanoyl-CoA [mitochondria] | several | - | - | 12133002, 4475632, 5810070
Carnitine O-Palmitoyltransferase | L-carnitine + (2E)-hexadecenoyl-CoA ⇌ CoA + hexadecenoylcarnitine(9) | cytosol | 2.3.1.21 | CPT1B or CPT1A or CPT1C | -
Transport of Octadecenoyl Coenzyme A into Mitochondrial Matrix | L-carnitine + oleoyl-CoA ⇌ CoA + octadecenoylcarnitine(5) | cytosol | 2.3.1.21 | CPT1B or CPT1A or CPT1C | 1988962
Carnitine Octadecenoyl Transferase | CoA + octadecenoylcarnitine(5) ⇌ L-carnitine + oleoyl-CoA | cytosol | - | - | 21749716
Carnitine O-Palmitoyltransferase | (2E)-octadecenoyl-CoA + L-carnitine ⇌ (9E)-octadecenoylcarnitine + CoA | cytosol | 2.3.1.21 | CPT1B or CPT1A or CPT1C | -
Carnitine O-Palmitoyltransferase | L-carnitine + linolenoyl-CoA ⇌ CoA + Alpha-Linolenyl Carnitine | cytosol | 2.3.1.21 | CPT1B or CPT1A or CPT1C | -
Production of Decanoylcarnitine | decanoyl-CoA + L-carnitine ⇌ CoA + Decanoyl Carnitine | cytosol | - | CPT1B or CPT1A or CPT1C | 18767270, 18075239
Transport of Decanoyl Carnitine into Extra Cellular Space | Decanoyl Carnitine [cytosol] → Decanoyl Carnitine [extracellular] | several | - | - | -
Production of Decenoylcarnitine | L-carnitine + Decenoyl Coenzyme A ⇌ CoA + Decenoyl Carnitine | cytosol | - | CPT1B or CPT1A or CPT1C | 7551818
Transport of Decenoyl Carnitine into Extra Cellular Space | Decenoyl Carnitine [cytosol] → Decenoyl Carnitine [extracellular] | several | - | - | -
Production of Decadienoylcarnitine | L-carnitine + Decadienoyl Coenzyme A ⇌ CoA + Decadienoyl Carnitine | cytosol | - | CPT1B or CPT1A or CPT1C | 19578400
Transport of Decadienoyl Carnitine into the Extra Cellular Space | Decadienoyl Carnitine [cytosol] → Decadienoyl Carnitine [extracellular] | several | - | - | 21215187
Production of Sebacoylcarnitine | L-carnitine + Sebacoyl Coenzyme A ⇌ CoA + Sebacoyl Carnitine | cytosol | - | CPT1B or CPT1A or CPT1C | 20173117
Transport of Sebacoyl Carnitine into Extra Cellular Space | Sebacoyl Carnitine [cytosol] → Sebacoyl Carnitine [extracellular] | several | - | - | 6959231, 3119938
Production of 3-Ohdecanoylcarnitinec | L-carnitine + (S)-hydroxydecanoyl-CoA ⇌ CoA + 3-Hydroxydecanoylcarnitine | cytosol | - | CPT1B or CPT1A or CPT1C | -
Transport of 3-Hydroxydecanoyl Carnitine into Extra Cellular Space | 3-Hydroxydecanoylcarnitine [cytosol] → 3-Hydroxydecanoylcarnitine [extracellular] | several | - | - | -
Production of Dodecanoylcarnitine | lauroyl-CoA + L-carnitine ⇌ CoA + Lauroyl Carnitine | cytosol | - | CPT1B or CPT1A or CPT1C | 12828998, 9498103, 3955080
Transport of Lauroyl Carnitine into Extra Cellular Space | Lauroyl Carnitine [cytosol] → Lauroyl Carnitine [extracellular] | several | - | - | 12828998, 9498103
Production of Dodecenoylcarnitine | L-carnitine + (2E)-dodecenoyl-CoA ⇌ CoA + Dodecenoyl Carnitine | cytosol | - | CPT1B or CPT1A or CPT1C | 18678604
Transport of Dodecenoyl Carnitine into Extra Cellular Space | Dodecenoyl Carnitine [cytosol] → Dodecenoyl Carnitine [extracellular] | several | - | - | -
Production of 3-Ohdodecanoylcarnitinec | L-carnitine + (S)-3-hydroxydodecanoyl-CoA ⇌ CoA + 3-Hydroxydodecanoylcarnitine | cytosol | - | CPT1B or CPT1A or CPT1C | -
Transport of 3-Hydroxydodecanoyl Carnitine into Extra Cellular Space | 3-Hydroxydodecanoylcarnitine [cytosol] → 3-Hydroxydodecanoylcarnitine [extracellular] | several | - | - | -
Production of Myristoylcarnitine | L-carnitine + myristoyl-CoA ⇌ CoA + tetradecanoylcarnitine | cytosol | - | CPT1B or CPT1A or CPT1C | 19137688, 15653102, 12403251
Production of Tetradecenoylcarnitine | L-carnitine + Tetradecenoyl Coenzyme A ⇌ CoA + Tetradecenoyl Carnitine | cytosol | - | CPT1B or CPT1A or CPT1C | 19327992, 18670371, 15466478, 11433098
Transport of Tetradecenoyl Carnitine into Extra Cellular Space | Tetradecenoyl Carnitine [cytosol] → Tetradecenoyl Carnitine [extracellular] | several | - | - | -
Production of 3-Hydroxytetradecenoyl Carnitine | L-carnitine + 3-Hydroxy Tetradecenoyl-7 Coenzyme A ⇌ CoA + 3-Hydroxy Tetradecenoyl-7-Carnitine | cytosol | - | CPT1B or CPT1A or CPT1C | 21281499
Excretion of 3-Hydroxy Tetradecenoyl-7-Carnitine | 3-Hydroxy Tetradecenoyl-7-Carnitine [cytosol] → 3-Hydroxy Tetradecenoyl-7-Carnitine [extracellular] | several | - | - | 21281499
Production of Tetradecadienoylcarnitine | L-carnitine + Tetradecadienoyl Coenzyme A ⇌ CoA + Tetradecadienoyl Carnitine | cytosol | - | CPT1B or CPT1A or CPT1C | 11433098
Transport of Tetradecadienoyl Carnitine into Extra Cellular Space | Tetradecadienoyl Carnitine [cytosol] → Tetradecadienoyl Carnitine [extracellular] | several | - | - | -
Production of 3-Hydroxytetradeca Dienoyl Carnitine | L-carnitine + 3-Hydroxy Trans5,8Tetradecadienoyl Coenzyme A ⇌ CoA + 3-Hydroxy Trans5,8Tetradecadienoyl Carnitine | cytosol | - | CPT1B or CPT1A or CPT1C | 21281499
Excretion of 3-Hydroxy Trans5,8Tetradecadienoyl Carnitine | 3-Hydroxy Trans5,8Tetradecadienoyl Carnitine [cytosol] → 3-Hydroxy Trans5,8Tetradecadienoyl Carnitine [extracellular] | several | - | - | 21281499
Production of 3-Hydroxytetradecanoylcarnitine | L-carnitine + (S)-3-hydroxytetradecanoyl-CoA ⇌ CoA + 3-Hydroxy-Tetradecanoyl Carnitine | cytosol | - | CPT1B or CPT1A or CPT1C | -
Transport of 3-Hydroxy-Tetradecanoyl Carnitine into Extra Cellular Space | 3-Hydroxy-Tetradecanoyl Carnitine [cytosol] → 3-Hydroxy-Tetradecanoyl Carnitine [extracellular] | several | - | - | 20583174
Production of 3-Hydroxyhexadecenoylcarnitine | L-carnitine + 3-Hydroxyhexadecenoyl Coenzyme A ⇌ CoA + 3-Hydroxyhexadecenoylcarnitine | cytosol | - | CPT1B or CPT1A or CPT1C | -
Transport of 3-Hydroxyhexadecenoyl Carnitine into Extra Cellular Space | 3-Hydroxyhexadecenoylcarnitine [cytosol] → 3-Hydroxyhexadecenoylcarnitine [extracellular] | several | - | - | -
Production of 3-Hydroxy Hexadecadienoyl Carnitine | L-carnitine + 3-Hydroxy Trans7,10-Hexadecadienoyl Coenzyme A ⇌ CoA + 3-Hydroxy Trans7,10-Hexadecadienoyl Carnitine | cytosol | - | CPT1B or CPT1A or CPT1C | 21281499
Excretion of 3-Hydroxy Trans7,10-Hexadecadienoyl Carnitine | 3-Hydroxy Trans7,10-Hexadecadienoyl Carnitine [cytosol] → 3-Hydroxy Trans7,10-Hexadecadienoyl Carnitine [extracellular] | several | - | - | 21281499
Production of Hexadecanedioylcarnitine | L-carnitine + Hexadecanedioyl Coenzyme A ⇌ CoA + Hexadecanedioic Acid Mono-L-Carnitine Ester | cytosol | - | CPT1B or CPT1A or CPT1C | 20173117
Transport of Hexadecanedioic Acid Mono-L-Carnitine Ester into Extra Cellular Space | Hexadecanedioic Acid Mono-L-Carnitine Ester [cytosol] → Hexadecanedioic Acid Mono-L-Carnitine Ester [extracellular] | several | - | - | -
Production of 3-Hydroxyhexadecanoylcarnitinec | L-carnitine + 3-Hydroxyhexadecanoyl Coenzyme A ⇌ CoA + 3-Hydroxyhexadecanoylcarnitine | cytosol | - | CPT1B or CPT1A or CPT1C | -
Transport of 3-Hydroxyhexadecanoyl Carnitine into Extra Cellular Space | 3-Hydroxyhexadecanoylcarnitine [cytosol] → 3-Hydroxyhexadecanoylcarnitine [extracellular] | several | - | - | -
Production of 3-Hydroxyoctadecenoylcarnitinec | L-carnitine + 3-Hydroxyoctadecenoyl Coenzyme A ⇌ CoA + 3-Hydroxy-Octadecenoyl Carnitine | cytosol | - | CPT1B or CPT1A or CPT1C | -
Transport of 3-Hydroxy-Octadecenoyl Carnitine into Extra Cellular Space | 3-Hydroxy-Octadecenoyl Carnitine [cytosol] → 3-Hydroxy-Octadecenoyl Carnitine [extracellular] | several | - | - | -
Production of 3-Hydroxyoctadecadienoylcarnitine | L-carnitine + 3-Hydroxyoctadecadienoyl Coenzyme A ⇌ CoA + 3-Hydroxyoctadecadienoylcarnitine | cytosol | - | CPT1B or CPT1A or CPT1C | -
Transport of 3-Hydroxyoctadecadienoyl Carnitine into Extra Cellular Space | 3-Hydroxyoctadecadienoylcarnitine [cytosol] → 3-Hydroxyoctadecadienoylcarnitine [extracellular] | several | - | - | -
Production of 3-Hydroxyoctadecanoylcarnitine | L-carnitine + (S)-3-Hydroxyoctadecanoyl Coenzyme A ⇌ CoA + 3-Hydroxyoctadecanoyl Carnitine | cytosol | - | CPT1B or CPT1A or CPT1C | 7977144
Transport of 3-Hydroxyoctadecanoyl Carnitine into Extra Cellular Space | 3-Hydroxyoctadecanoyl Carnitine [cytosol] → 3-Hydroxyoctadecanoyl Carnitine [extracellular] | several | - | - | -
Production of 3-Hydroxybytyryl Carnitinec | L-carnitine + (R)-3-hydroxybutanoyl-CoA ⇌ CoA + 3-Hydroxy Butyryl Carnitine | cytosol | - | CPT1B or CPT1A or CPT1C | 17442642
Transport of 3-Hydroxy Butyryl Carnitine into Extra Cellular Space | 3-Hydroxy Butyryl Carnitine [cytosol] → 3-Hydroxy Butyryl Carnitine [extracellular] | several | - | - | 20157782, 11489939
Production of Isovalerylcarnitine | L-carnitine + isovaleryl-CoA ⇌ CoA + Isovaleryl Carnitine | cytosol | - | CPT1B or CPT1A or CPT1C | 20807522, 20591710
Transport of Isovaleryl Carnitine into the Extra Cellular Space | Isovaleryl Carnitine [cytosol] → Isovaleryl Carnitine [extracellular] | several | - | - | -
Production of Tiglylcarnitine | L-carnitine + tiglyl-CoA ⇌ CoA + Tiglyl Carnitine | cytosol | - | CPT1B or CPT1A or CPT1C | 8930414, 14518824
Transport of Tiglyl Carnitine into the Extra Cellular Fluid | Tiglyl Carnitine [cytosol] → Tiglyl Carnitine [extracellular] | several | - | - | 20157782
Production of Hexanoylcarnitine | hexanoyl-CoA + L-carnitine ⇌ CoA + Hexanoyl Carnitine | cytosol | - | CPT1B or CPT1A or CPT1C | 8214594, 8496747, 8491807
Transport of Hexanoyl Carnitine into the Extra Cellular Fluid | Hexanoyl Carnitine [cytosol] → Hexanoyl Carnitine [extracellular] | several | - | - | -
Production of Adipoylcarnitine | L-carnitine + Adipoyl Coenzyme A ⇌ CoA + Adipoyl Carnitine | cytosol | - | CPT1B or CPT1A or CPT1C | -
Transport of Adipoyl Carnitine into the Extra Cellular Fluid | Adipoyl Carnitine [cytosol] → Adipoyl Carnitine [extracellular] | several | - | - | -
Production of Ocetenoylcarnitine | L-carnitine + Octenoyl Coenzyme A ⇌ CoA + Octenoyl Carnitine | cytosol | - | CPT1B or CPT1A or CPT1C | -
Transport of Octenoyl Carnitine into the Extra Cellular Space | Octenoyl Carnitine [cytosol] → Octenoyl Carnitine [extracellular] | several | - | - | -
Production of Suberylcarnitine | L-carnitine + Suberyl Coenzyme A ⇌ CoA + Suberyl Carnitine | cytosol | - | CPT1B or CPT1A or CPT1C | -
Transport of Suberyl Carnitine into the Extra Cellular Space | Suberyl Carnitine [cytosol] → Suberyl Carnitine [extracellular] | several | - | - | 6959231
Formation of Dodecanedioyl Carnitine | L-carnitine + Dodecanedioyl Coenzyme A ⇌ CoA + Dodecanedioyl Carnitine | cytosol | - | CPT1B or CPT1A or CPT1C | -
Excretion of Dodecanedioyl Carnitine | Dodecanedioyl Carnitine [cytosol] → Dodecanedioyl Carnitine [extracellular] | several | - | - | -
Malonylcoa->Malonylcarnitine | L-carnitine + malonyl-CoA ⇌ CoA + Malonyl Carnitine | cytosol | - | CPT1B or CPT1A or CPT1C | 12651823, 18192268
Transport of Malonyl Carnitine into Extra Cellular Space | Malonyl Carnitine [cytosol] → Malonyl Carnitine [extracellular] | several | - | - | -
Succ->C4Dcc | L-carnitine + succinyl-CoA ⇌ CoA + Succinyl Carnitine | cytosol | - | CPT1B or CPT1A or CPT1C | 15060085
Transport of Succinyl Carnitine into the Extra Cellular Space | Succinyl Carnitine [cytosol] → Succinyl Carnitine [extracellular] | several | - | - | -
Production of Glutaryl Carnitine | H+ + L-carnitine + glutaryl-CoA ⇌ CoA + Glutaryl Carnitine | cytosol | - | CPT1B or CPT1A or CPT1C | 16602100
Transport of Glutaryl Carnitine into the Extra Cellular Fluid | Glutaryl Carnitine [cytosol] → Glutaryl Carnitine [extracellular] | several | - | - | -
(3-Hydroxyisovalerylcoa->3-Hydroxyisovalerylcarnitine) | L-carnitine + 3-Hydroxyisovaleryl Coenzyme A ⇌ CoA + 3-Hydroxy-Isovaleryl Carnitine | cytosol | - | CPT1B or CPT1A or CPT1C | -
Transport of 3-Hydroxy-Isovaleryl Carnitine into Extra Cellular Space | 3-Hydroxy-Isovaleryl Carnitine [cytosol] → 3-Hydroxy-Isovaleryl Carnitine [extracellular] | several | - | - | -
Transport of 11-Octadecenoyl Carnitine into the Mitochondrial Matrix | L-carnitine + 11-Octadecenoyl Coenzyme A ⇌ CoA + 11-Octadecenoyl Carnitine | cytosol | - | CPT1B or CPT1A or CPT1C | -
Transport of Octadecenoyl Coenzyme A into Mitochondrial Matrix | L-carnitine + Octadecenoyl Coenzyme A ⇌ CoA + Octadecenoyl Carnitine (Hypothetical, Position Of Double Bond Unknown) | cytosol | - | CPT1B or CPT1A or CPT1C | -
Transport of 11-Octadecenoyl Carnitine into the Mitochondrial Matrix | CoA + 11-Octadecenoyl Carnitine ⇌ L-carnitine + 11-Octadecenoyl Coenzyme A | mitochondria | - | CPT2 | -
Transport of Octadecenoyl Coenzyme A into Mitochondrial Matrix | CoA + Octadecenoyl Carnitine (Hypothetical, Position Of Double Bond Unknown) ⇌ L-carnitine + Octadecenoyl Coenzyme A | mitochondria | - | CPT2 | -
Fatty Acid Beta Oxidation (C18:1->C18:1Oh), Mitochondrial | FAD + H2O + Octadecenoyl Coenzyme A → FADH2 + 3-Hydroxyoctadecenoyl Coenzyme A | mitochondria | - | HADHA and ACADVL | 9510849
Transport of 3-Hydroxyoctadecenoylcoa from Mitochondria into the Cytosol | 3-Hydroxyoctadecenoyl Coenzyme A [mitochondria] ⇌ 3-Hydroxyoctadecenoyl Coenzyme A [cytosol] | several | - | DBI | 20511713, 11859412, 16908521, 8001684
Beta Oxidation Fatty Acid | 5 CoA + 4 FAD + 5 H2O + 5 NAD+ + 11-Octadecenoyl Coenzyme A → 5 acetyl-CoA + 4 FADH2 + 5 H+ + 5 NADH + octanoyl-CoA | mitochondria | 4.2.1.74 | ACADM or ACADS | -
Fatty Acid Beta Oxidation (C18:1->C16:1), Mitochondrial | CoA + FAD + H2O + NAD+ + 11-Octadecenoyl Coenzyme A → acetyl-CoA + FADH2 + H+ + NADH + palmitoleoyl-CoA | mitochondria | - | HADHA and ACADVL | 20195903, 20490924
Beta Oxidation Fatty Acid | 4 CoA + 3 FAD + 4 H2O + 4 NAD+ + palmitoleoyl-CoA → 4 acetyl-CoA + 3 FADH2 + 4 H+ + 4 NADH + octanoyl-CoA | mitochondria | 4.2.1.74 | ACADM or ACADS | -
Fatty Acid Beta Oxidation (C16:1->C14:1), Mitochondrial | CoA + FAD + H2O + NAD+ + palmitoleoyl-CoA → acetyl-CoA + FADH2 + H+ + NADH + 7-Tetradecenoyl Coenzyme A | mitochondria | - | HADHA and ACADVL | 20195903, 20490924
Fatty Acid Beta Oxidation (C14:1->C12:1), Mitochondrial | CoA + FAD + H2O + NAD+ + 7-Tetradecenoyl Coenzyme A → acetyl-CoA + FADH2 + H+ + NADH + 5-Dodecenoyl Coenzyme A | mitochondria | - | HADHA and ACADVL | 20195903, 20490924
Fatty Acid Beta Oxidation (C12:1->C10:1), Mitochondrial | CoA + FAD + H2O + NAD+ + 5-Dodecenoyl Coenzyme A → acetyl-CoA + FADH2 + H+ + NADH + trans-3-decenoyl-CoA | mitochondria | - | ECHS1 and ACAA2 and ACADM and HADH | 20195903, 20490924
Fatty Acid Beta Oxidation (C14:1->C14:1Oh), Mitochondrial | FAD + H2O + 7-Tetradecenoyl Coenzyme A → FADH2 + 3-Hydroxy Tetradecenoyl-7 Coenzyme A | mitochondria | - | HADHA and ACADVL | 21281499
Transport of 3-Hydroxytetradecenoyl Coenzyme A from Mitochondria into Cytosol | 3-Hydroxy Tetradecenoyl-7 Coenzyme A [mitochondria] ⇌ 3-Hydroxy Tetradecenoyl-7 Coenzyme A [cytosol] | several | - | DBI | 20511713, 11859412, 16908521, 8001684
Production of 3-Hydroxyhexadecenoylcoa | FAD + H2O + palmitoleoyl-CoA → FADH2 + 3-Hydroxyhexadecenoyl Coenzyme A | mitochondria | - | HADHA and ACADVL | 9510849
Transport of 3-Hydroxyhexadecenoylcoa from Mitochondria into the Cytosol | 3-Hydroxyhexadecenoyl Coenzyme A [mitochondria] ⇌ 3-Hydroxyhexadecenoyl Coenzyme A [cytosol] | several | - | DBI | 20511713, 11859412, 16908521, 8001684
Beta Oxidation of Fatty Acid | 5 CoA + 2 FAD + 5 H2O + linolenoyl-CoA + 5 NAD+ → 5 acetyl-CoA + 2 FADH2 + 5 H+ + 5 NADH + octanoyl-CoA | mitochondria | 4.2.1.74 | ACADM or ACADS | -
Fatty Acid Beta Oxidation (C18:3->C16:3), Mitochondrial | CoA + FAD + H2O + linolenoyl-CoA + NAD+ → acetyl-CoA + FADH2 + H+ + NADH + 7,10,13-Hexadecatrienoyl Coenzyme A | mitochondria | - | HADHA and ACADVL | 20195903, 20490924
Fatty Acid Beta Oxidation (C16:3->C14:3), Mitochondrial | CoA + FAD + H2O + NAD+ + 7,10,13-Hexadecatrienoyl Coenzyme A → acetyl-CoA + FADH2 + H+ + NADH + 5,8,11-Tetradecatrienoyl Coenzyme A | mitochondria | - | HADHA and ACADVL | 20195903, 20490924
Fatty Acid Beta Oxidation (C14:3->C12:3), Mitochondrial | CoA + FAD + H2O + NAD+ + 5,8,11-Tetradecatrienoyl Coenzyme A → acetyl-CoA + FADH2 + H+ + NADH + 3,6,9-Dodecatrienoyl Coenzyme A | mitochondria | - | HADHA and ACADVL | 20195903, 20490924
Hydrolysis of 7, 10, 13-Hexadecatrienoylcoa to 7, 10, 13-Hexadecatrienoic Acid | H2O + 7,10,13-Hexadecatrienoyl Coenzyme A → CoA + H+ + (Z,Z,Z)-7,10,13-Hexadecatrienoic Acid | mitochondria | 3.1.2.2 | ACOT7 or ENSCDRG00005007214 or ACOT8 or ENSCDRG00005019333 | 11755680
Beta Oxidation Fatty Acid | 5 CoA + 4 FAD + 5 H2O + 5 NAD+ + oleoyl-CoA → 5 acetyl-CoA + 4 FADH2 + 5 H+ + 5 NADH + octanoyl-CoA | mitochondria | 4.2.1.74 | ACADM or ACADS | -
C226 Transport into the Mitochondria | docosahexaenoylcarnitine [cytosol] ⇌ docosahexaenoylcarnitine [mitochondria] | several | - | - | 14598172
Transport of 2, 6 Dimethylheptanoyl Carnitine, Mitochondrial | 2,6-dimethylheptanoyl-carnitine [cytosol] ⇌ 2,6-dimethylheptanoyl-carnitine [mitochondria] | several | 2.5.1.1 | - | -
4, 8 Dimethylnonanoyl Carnitine Transport, Mitochondrial | 4,8-dimethylnonanoylcarnitine [cytosol] ⇌ 4,8-dimethylnonanoylcarnitine [mitochondria] | several | 2.3.1.21 | - | 9299016, 9819701
Fatty-Acyl-Acp Hydrolase | H2O + Linoleic Acid ACP (All Cis) ⇌ [ACP] + H+ + linoleate | cytosol | 3.1.2.14 | - | 9159116
Fatty-Acyl-Acp Hydrolase | H2O + Linoelaidic Acid ACP (All Trans) ⇌ (6Z,9Z)-octadecadienoic acid + [ACP] + H+ | cytosol | 3.1.2.14 | - | 9159116
Fatty-Acid- Coenzyme A Ligase | ATP + CoA + elaidate ⇌ (2E)-octadecenoyl-CoA + AMP + PPi | cytosol | 6.2.1.3 | ACSL1 | 15292367
Fatty-Acid- Coenzyme A Ligase | ATP + CoA + Phytanate ⇌ AMP + phytanoyl-CoA + PPi | cytosol | 6.2.1.3 | SLC27A2 | -
Fatty-Acid- Coenzyme A Ligase (Butanoate), Mitochondrial | ATP + CoA + butyrate → AMP + butyryl-CoA + PPi | mitochondria | 6.2.1.2 | ACSM1 | 11470804, 3297476
Beta Oxidation of Long Chain Fatty Acid | CoA + H2O + NAD+ + 4,8-Dimethylnonanoyl Coenzyme A → acetyl-CoA + 3 H+ + NADH + 2,6-Dimethylheptanoyl Coenzyme A | mitochondria | 1.3.99.3 | ACADM | 9819701
Beta Oxidation of Long Chain Fatty Acid (Odd Chain) | 7 CoA + 7 FAD + 7 H2O + heptadecanoyl-CoA + 7 NAD+ → 7 acetyl-CoA + 7 FADH2 + 7 H+ + 7 NADH + propanoyl-CoA | mitochondria | 1.3.99.3 | ACADM | 2565344
Beta Oxidation of Fatty Acid | (6Z,9Z)-octadecadienoyl-CoA + 5 CoA + 3 FAD + 5 H2O + 5 NAD+ → 5 acetyl-CoA + 3 FADH2 + 5 H+ + 5 NADH + octanoyl-CoA | mitochondria | 4.2.1.74 | ACADM or ACADS | -
Beta Oxidation of Long Chain Fatty Acid | 5 CoA + gamma-linolenoyl-CoA + 5 H2O + 5 NAD+ + 2 O2 → 5 acetyl-CoA + 5 H+ + 2 H2O2 + 5 NADH + octanoyl-CoA | peroxisome | 4.2.1.74 | (ACOX1 and HSD17B4 and ACAA1) or (EHHADH and ACOX1 and ACAA1) | -
Acetyl Coenzyme A C-Acyltransferase | 3-oxo-all-cis-6,9,12,15,18-tetracosapentaenoyl-CoA + CoA + 2 H+ ⇌ acetyl-CoA + (7Z,10Z,13Z,16Z)-docosatetraenoyl-CoA | peroxisome | 2.3.1.16 | ACAA1 | 11734209
Beta Oxidation of Long Chain Fatty Acid | CoA + H2O + NAD+ + O2 + (7Z,10Z,13Z,16Z)-docosatetraenoyl-CoA → acetyl-CoA + arachidonyl-CoA + H+ + H2O2 + NADH | peroxisome | 4.2.1.74 | (ACOX1 and HSD17B4 and ACAA1) or (EHHADH and ACOX1 and ACAA1) | -
Palmitoyl Coenzyme A:L-Carnitine O-Palmitoyltransferase | arachidonyl-CoA + L-carnitine → CoA + arachidonyl-carnitine | peroxisome | 2.3.1.21 | CPT1A and CPT2 | 1735445, 1988962, 2355017, 6361812, 7892212
Peroxisomal Acyl Coenzyme A Thioesterase | H2O + (7Z,10Z,13Z,16Z)-docosatetraenoyl-CoA → CoA + H+ + adrenic acid | peroxisome | 4.1.1.65 | ENSCDRG00005007214 | 10944470
Fatty Acid Beta Oxidation (C8->C6), Peroxisomal | CoA + H2O + NAD+ + O2 + octanoyl-CoA → acetyl-CoA + H+ + H2O2 + hexanoyl-CoA + NADH | peroxisome | - | EHHADH and ACOX1 and HSD17B4 and ACAA1 | 11411544
Fatty Acid Beta Oxidation (C6->C4), Peroxisomal | CoA + H2O + hexanoyl-CoA + NAD+ + O2 → acetyl-CoA + butyryl-CoA + H+ + H2O2 + NADH | peroxisome | - | EHHADH and ACOX1 and HSD17B4 and ACAA1 | 11356164
Acylcoa Hydrolase, Peroxisome | H2O + hexanoyl-CoA ⇌ CoA + H+ + Hexanoate (N-C6:0) | peroxisome | - | - | -
Beta Oxidation of Long Chain Fatty Acid | CoA + eicosanoyl-CoA + FAD + H2O + NAD+ → acetyl-CoA + FADH2 + H+ + NADH + stearoyl-CoA | mitochondria | 4.2.1.74 | ACADM or ACADS | -
Beta Oxidation of Long Chain Fatty Acid | CoA + FAD + H2O + NAD+ + stearoyl-CoA → acetyl-CoA + FADH2 + H+ + NADH + palmitoyl-CoA | mitochondria | 1.3.99.3 | ACADM or ACADS | 2565344, 3035565
Beta Oxidation of Long Chain Fatty Acid | 7 CoA + 7 FAD + 7 H2O + 7 NAD+ + palmitoyl-CoA → 8 acetyl-CoA + 7 FADH2 + 7 H+ + 7 NADH | mitochondria | 1.3.99.3 | ACADM or ACADS | 2565344, 3035565
Beta Oxidation of Long Chain Fatty Acid | 4 CoA + 4 FAD + 4 H2O + 4 NAD+ + palmitoyl-CoA → 4 acetyl-CoA + 4 FADH2 + 4 H+ + 4 NADH + octanoyl-CoA | mitochondria | 4.2.1.74 | ACADM or ACADS | -
Palmitoyl Coenzyme A:Oxygen 2-Oxidoreductase | palmitoyl-CoA + ubiquinone → (2E)-hexadecenoyl-CoA + ubiquinol | mitochondria | 1.3.99.3 | ACOX3 or ACOX1 or ACADM or ACADL or ACADVL | 17603022, 1774065, 3597357, 6240978, 7876265
Fatty Acid Beta Oxidation (C16->C14), Mitochondrial | CoA + FAD + H2O + NAD+ + palmitoyl-CoA → acetyl-CoA + FADH2 + H+ + myristoyl-CoA + NADH | mitochondria | - | HADHA and ACADVL | 20195903, 20490924
Beta Oxidation of Long Chain Fatty Acid | 6 CoA + 6 FAD + 6 H2O + myristoyl-CoA + 6 NAD+ → 7 acetyl-CoA + 6 FADH2 + 6 H+ + 6 NADH | mitochondria | 1.3.99.3 | ACADM or ACADS | 2565344
Trans-Tetradec-2-Enoyl Coenzyme A Reductase | myristoyl-CoA + NADP+ ⇌ (2E)-tetradecenoyl-CoA + H+ + NADPH | mitochondria | 1.3.1.38 | MECR or PECR | 12654921
Acyl-CoA Oxidase | myristoyl-CoA + ubiquinone → (2E)-tetradecenoyl-CoA + ubiquinol | mitochondria | 1.3.3.6 | ACOX3 or ACOX1 | 17603022, 1774065, 3597357, 6240978, 7876265
Fatty Acid Beta Oxidation (C14->C12), Mitochondrial | CoA + FAD + H2O + myristoyl-CoA + NAD+ → acetyl-CoA + FADH2 + H+ + lauroyl-CoA + NADH | mitochondria | - | HADHA and ACADVL | 20195903, 20490924
Trans-Dodec-2-Enoyl Coenzyme A Reductase | lauroyl-CoA + NADP+ ⇌ (2E)-dodecenoyl-CoA + H+ + NADPH | mitochondria | 1.3.1.38 | MECR or PECR | 12654921
Acyl-CoA Oxidase | lauroyl-CoA + ubiquinone → (2E)-dodecenoyl-CoA + ubiquinol | mitochondria | 1.3.3.6 | ACOX3 or ACOX1 | 17603022, 1774065, 3597357, 6240978, 7876265
Fatty Acid Beta Oxidation (C12->C10), Mitochondrial | CoA + FAD + H2O + lauroyl-CoA + NAD+ → acetyl-CoA + decanoyl-CoA + FADH2 + H+ + NADH | mitochondria | - | ECHS1 and ACAA2 and ACADM and HADH | 20195903, 20490924
Trans-Dec-2-Enoyl Coenzyme A Reductase | decanoyl-CoA + NADP+ ⇌ (2E)-decenoyl-CoA + H+ + NADPH | mitochondria | 1.3.1.38 | MECR or PECR | 12654921
Fatty Acid Beta Oxidation (C10:1->C8), Mitochondrial | (2E)-decenoyl-CoA + CoA + H2O + NAD+ → acetyl-CoA + H+ + NADH + octanoyl-CoA | mitochondria | - | ECHS1 and ACAA2 and HADH | 20195903, 20490924
Acyl-CoA Oxidase | decanoyl-CoA + ubiquinone → (2E)-decenoyl-CoA + ubiquinol | mitochondria | 1.3.3.6 | ACOX3 or ACOX1 | 17603022, 1774065, 3597357, 6240978, 7876265
Fatty Acid Beta Oxidation (C10->Ohc10), Mitochondrial | decanoyl-CoA + FAD + H2O → (S)-hydroxydecanoyl-CoA + FADH2 | mitochondria | - | ECHS1 and ACADM | 1730577, 1912723, 7318031
Transport of (S)-3-Hydroxydecanoyl Coenzyme A from Mitochondria into the Cytosol | (S)-hydroxydecanoyl-CoA [mitochondria] ⇌ (S)-hydroxydecanoyl-CoA [cytosol] | several | - | DBI | 20511713, 11859412, 16908521, 8001684
Fatty Acid Beta Oxidation (C10->C8), Mitochondrial | CoA + decanoyl-CoA + FAD + H2O + NAD+ → acetyl-CoA + FADH2 + H+ + NADH + octanoyl-CoA | mitochondria | - | ECHS1 and ACAA2 and ACADM and HADH | 20195903, 20490924
Fatty Acid Beta Oxidation (C12->Ohc12), Mitochondrial | FAD + H2O + lauroyl-CoA → (S)-3-hydroxydodecanoyl-CoA + FADH2 | mitochondria | - | ECHS1 and ACADM | 1730577
Transport of (S)-3-Hydroxydodecanoyl Coenzyme A from Mitochondria into the Cytosol | (S)-3-hydroxydodecanoyl-CoA [mitochondria] ⇌ (S)-3-hydroxydodecanoyl-CoA [cytosol] | several | - | DBI | 20511713, 11859412, 16908521, 8001684
Fatty Acid Beta Oxidation (C14->C14Oh), Mitochondrial | FAD + H2O + myristoyl-CoA → (S)-3-hydroxytetradecanoyl-CoA + FADH2 | mitochondria | - | HADHA and ACADVL | 11427448
Transport of (S)-3-Hydroxytetradecanoyl Coenzyme A from Mitochondria into the Cytosol | (S)-3-hydroxytetradecanoyl-CoA [mitochondria] ⇌ (S)-3-hydroxytetradecanoyl-CoA [cytosol] | several | - | DBI | 20511713, 11859412, 16908521, 8001684
Fatty Acid Beta Oxidation (C16->C16Oh), Mitochondrial | FAD + H2O + palmitoyl-CoA → FADH2 + 3-Hydroxyhexadecanoyl Coenzyme A | mitochondria | - | HADHA and ACADVL | 9510849
Transport of 3-Hydroxyhexadecanoylcoa from Mitochondria into the Cytosol | 3-Hydroxyhexadecanoyl Coenzyme A [mitochondria] ⇌ 3-Hydroxyhexadecanoyl Coenzyme A [cytosol] | several | - | DBI | 20511713, 11859412, 16908521, 8001684
Fatty Acid Beta Oxidation (C18->C18Oh), Mitochondrial | FAD + H2O + stearoyl-CoA → FADH2 + (S)-3-Hydroxyoctadecanoyl Coenzyme A | mitochondria | - | HADHA and ACADVL | 11751554
Transport of (S)-3-Hydroxyoctadecanoyl Coenzyme A from Mitochondria into the Cytosol | (S)-3-Hydroxyoctadecanoyl Coenzyme A [mitochondria] ⇌ (S)-3-Hydroxyoctadecanoyl Coenzyme A [cytosol] | several | - | DBI | 20511713, 11859412, 16908521, 8001684